Organism: Geotalea uraniireducens Rf4. Proteins placed by automatic annotation (unreviewed entries).

Sub-pathway: cob(II)yrinate a,c-diamide from sirohydrochlorin (anaerobic route)
Step 6 of 10: cobalt-precorrin-5B (C(1))-methyltransferase (EC 2.1.1.195). Genes: cbiD (Gura_0034, A5GDU5)
  Co-precorrin-5B + S-adenosyl-L-methionine = Co-precorrin-6A + S-adenosyl-L-homocysteine [RHEA:26285]
Step 10 of 10: cobyrinate a,c-diamide synthase (glutamine-hydrolyzing) (EC 6.3.5.11). Genes: cbiA (Gura_4184, A5G959)
  cob(II)yrinate + 2 L-glutamine + 2 ATP + 2 H2O = cob(II)yrinate a,c diamide + 2 L-glutamate + 2 ADP + 2 phosphate + 2 H(+) [RHEA:26289]

Sub-pathway: adenosylcobalamin from cob(II)yrinate a,c-diamide
Step 2 of 7: corrinoid adenosyltransferase (EC 2.5.1.17). Genes: Gura_0074 (A5GDQ7), Gura_2025 (A5GFL0)
  2 cob(II)alamin + reduced [electron-transfer flavoprotein] + 2 ATP = 2 adenosylcob(III)alamin + 2 triphosphate + oxidized [electron-transfer flavoprotein] + 3 H(+) [RHEA:28671]
  2 cob(II)yrinate a,c diamide + reduced [electron-transfer flavoprotein] + 2 ATP = 2 adenosylcob(III)yrinate a,c-diamide + 2 triphosphate + oxidized [electron-transfer flavoprotein] + 3 H(+) [RHEA:11528]
Step 5 of 7: adenosylcobinamide-phosphate guanylyltransferase (EC 2.7.7.62); adenosylcobinamide kinase (EC 2.7.1.156). Genes: Gura_4188 (A5G963)
  adenosylcob(III)inamide phosphate + GTP + H(+) = adenosylcob(III)inamide-GDP + diphosphate [RHEA:22712]
  adenosylcob(III)inamide + GTP = adenosylcob(III)inamide phosphate + GDP + H(+) [RHEA:15765]
  adenosylcob(III)inamide + ATP = adenosylcob(III)inamide phosphate + ADP + H(+) [RHEA:15769]
Step 7 of 7: adenosylcobinamide-GDP ribazoletransferase (EC 2.7.8.26). Genes: cobS (Gura_4186, A5G961)
  alpha-ribazole + adenosylcob(III)inamide-GDP = adenosylcob(III)alamin + GMP + H(+) [RHEA:16049]
  alpha-ribazole 5'-phosphate + adenosylcob(III)inamide-GDP = adenosylcob(III)alamin 5'-phosphate + GMP + H(+) [RHEA:23560]

Not placed at a step:
Member: threonine-phosphate decarboxylase (EC 4.1.1.81). Genes: Gura_0043 (A5GDT4)
  O-phospho-L-threonine + H(+) = (R)-1-aminopropan-2-yl phosphate + CO2 [RHEA:11492]
Other members. Genes: cbiM (Gura_4182, A5G957), Gura_0039 (A5GDT0), cobQ (Gura_0041, A5GDT2), cobD (Gura_0042, A5GDT3), Gura_0033 (A5GDU4), Gura_0035 (A5GDU6), Gura_0036 (A5GDU7)

Pathway: adenosylcobalamin biosynthesis (cofactor biosynthesis) in Geotalea uraniireducens Rf4.
